L-lysine biosynthesis via AAA pathway in Lophiotrema nucula

Class: Amino-acid biosynthesis. Proteins placed by automatic annotation (unreviewed entries).

Sub-pathway: L-alpha-aminoadipate from 2-oxoglutarate
Step 1 of 5: homocitrate synthase (EC 2.3.3.14). Genes: BDV96DRAFT_537768 (A0A6A5ZNB5)
  acetyl-CoA + 2-oxoglutarate + H2O = (2R)-homocitrate + CoA + H(+) [RHEA:12929]
Step 3 of 5: homoaconitate hydratase (EC 4.2.1.36). Genes: BDV96DRAFT_484342 (A0A6A5ZPX7)
  (2R,3S)-homoisocitrate = cis-homoaconitate + H2O [RHEA:15485]

Sub-pathway: L-lysine from L-alpha-aminoadipate (fungal route)
Step 1 of 3: L-aminoadipate-semialdehyde dehydrogenase (EC 1.2.1.31); L-2-aminoadipate reductase (EC 1.2.1.95). Genes: BDV96DRAFT_491192 (A0A6A5ZAK8)
  (S)-2-amino-6-oxohexanoate + NAD(+) + H2O = L-2-aminoadipate + NADH + 2 H(+) [RHEA:12308]
  (S)-2-amino-6-oxohexanoate + NADP(+) + H2O = L-2-aminoadipate + NADPH + 2 H(+) [RHEA:12304]
  (S)-2-amino-6-oxohexanoate + AMP + diphosphate + NADP(+) = L-2-aminoadipate + NADPH + ATP + H(+) [RHEA:46936]
Step 3 of 3: saccharopine dehydrogenase (NAD(+), L-lysine-forming) (EC 1.5.1.7). Genes: BDV96DRAFT_483266 (A0A6A5ZTW3)
  L-saccharopine + NAD(+) + H2O = L-lysine + 2-oxoglutarate + NADH + H(+) [RHEA:12440]
